Type V secretion system: orthologous groups in bacteria and archaea

Protein families (COGs) that take part:

- FhaC (COG2831): Two-partner (type Vb) secretion system  protein, HlyB/FhaC/ShlB/HecB family. Category: Intracellular trafficking, secretion, and vesicular transport. Found in 537 of 2296 genomes (most in Gammaproteobacteria 164, Betaproteobacteria 100, Alphaproteobacteria 80, Cyanobacteriota 60). PDB 2MHJ
- TamB (COG2911): Autotransporter translocation and assembly protein TamB. Category: Intracellular trafficking, secretion, and vesicular transport. Found in 1170 of 2296 genomes (most in Gammaproteobacteria 271, Alphaproteobacteria 244, Bacteroidota 188, Betaproteobacteria 134). PMID:29129383. PDB 5VTG
- Hia (COG5295): Type Vc autotransporter adhesin, Ata/Hia family. Category: Intracellular trafficking, secretion, and vesicular transport, Extracellular structures. Found in 236 of 2296 genomes (most in Gammaproteobacteria 68, Betaproteobacteria 54, Alphaproteobacteria 43, Bacteroidota 8). PMID:15590781. PDB 2GR7
- EstA (COG5571): Secreted esterase EstA, contains T5SS autotransporter beta-barrel domain. Category: Intracellular trafficking, secretion, and vesicular transport. Found in 154 of 2296 genomes (most in Gammaproteobacteria 86, Alphaproteobacteria 33, Betaproteobacteria 21, Thermodesulfobacteriota 7). PMID:17631636;25881492. PDB 3KVN
